Photosynthesis > photophosphorylation > cyclic electron flow > PGR5-PGRL1 complex > component PGR5
Lotus japonicus, MapMan bin assignment (MapMan store resource 543)

Identifier: 1.1.6.1.1
Parent bin: Photosynthesis > photophosphorylation > cyclic electron flow > PGR5-PGRL1 complex

Genes assigned to this bin (1):
- lotjagi6g1v0008100
